TRNA-queuosine biosynthesis in Neisseria brasiliensis

Class: tRNA modification. Proteins placed by automatic annotation (unreviewed entries).

Member: preQ1 synthase (EC 1.7.1.13). Genes: queF (GJU80_08090, A0A5Q3S201)
  7-aminomethyl-7-carbaguanine + 2 NADP(+) = 7-cyano-7-carbaguanine + 2 NADPH + 3 H(+) [RHEA:13409]
Member: tRNA-guanosine(34) preQ1 transglycosylase (EC 2.4.2.29). Genes: tgt (GJU80_09735, A0A7X2GZT1)
  7-aminomethyl-7-carbaguanine + guanosine(34) in tRNA = 7-aminomethyl-7-carbaguanosine(34) in tRNA + guanine [RHEA:24104]
Member: S-adenosylmethionine:tRNA ribosyltransferase-isomerase (EC 2.4.99.17). Genes: queA (GJU80_08500, A0A5Q3S4B3)
  7-aminomethyl-7-carbaguanosine(34) in tRNA + S-adenosyl-L-methionine = epoxyqueuosine(34) in tRNA + adenine + L-methionine + 2 H(+) [RHEA:32155]
Member: epoxyqueuosine reductase (EC 1.17.99.6). Genes: queH (GJU80_12055, A0A5Q3S2K3)
  epoxyqueuosine(34) in tRNA + AH2 = queuosine(34) in tRNA + A + H2O [RHEA:32159]
